Aromatic Compounds Degradation, B Ketoadipate pathway in Microbacterium azadirachtae ARN176
Subsystem of EMBL GEMs Microbacterium azadirachtae ARN176, a genome-scale metabolic model of Microbacterium azadirachtae ARN176. It holds 6 reactions and 8 genes.
The model file names no subsystems; reactions are grouped by the subsystem or pathway that their identifiers have in BiGG, VMH, KEGG or MetaCyc, so a group may be only a fragment of its pathway.

- 4-Hydroxybenzoate + H+ + NADPH + O2 => H2O + NADP+ + 3,4-Dihydroxybenzoate in the cytosol. 4 hydroxybenzoate NADPHoxygen oxidoreductase  3 hydroxylating (EC 1.14.13.33), encoded by WP_045270527.1.
- O2 + 3,4-Dihydroxybenzoate => 2 H+ + Cis,cis-Butadiene-1,2,4-tricarboxylate in the cytosol. Protocatechuate 3 4 dioxygenase (EC 1.13.11.3), encoded by WP_045270524.1 and WP_045270525.1.
- H+ + Cis,cis-Butadiene-1,2,4-tricarboxylate => 4-Carboxymuconolactone in the cytosol. MUCCY kt (EC 5.5.1.2), encoded by WP_082076493.1.
- H+ + 4-Carboxymuconolactone => CO2 + 5-Oxo-4,5-dihydrofuran-2-acetate in the cytosol. 4CMLCL kt (EC 4.1.1.44), encoded by WP_045270522.1.
- H2O + 5-Oxo-4,5-dihydrofuran-2-acetate => H+ + 3-Oxoadipate in the cytosol. 3-oxoadipate enol-lactone hydrolase (EC 3.1.1.24), encoded by WP_045270523.1.
- Succinyl-CoA + 3-Oxoadipate => 3-Oxoadipyl-CoA + Succinate in the cytosol. 3-oxoadipate CoA-transferase (EC 2.8.3.6), encoded by WP_045270521.1 and WP_082076489.1.

Genes: WP_045270521.1, WP_082076489.1, WP_045270522.1, WP_045270527.1, WP_082076493.1, WP_045270523.1, WP_045270524.1, WP_045270525.1